# Quorum sensing - Fusobacterium ulcerans
KEGG pathway ful02024
Organism: Fusobacterium ulcerans (Prokaryotes > Bacteria > Fusobacteriota > Fusobacterium)
The steps and any description are KEGG's general ones. This genome's genes are matched to them by orthology.
Class: Cellular Processes > Cellular community - prokaryotes

Quorum sensing (QS) is a regulatory system that allows bacteria to share information about cell density and adjust gene expression accordingly. All QS bacteria produce and release chemical signal molecules called autoinducers (AIs) that increase in concentration as a function of cell density. The most commonly studied AIs belong to one of the following three categories: acylated homoserine lactones, also referred to as AI-1, used by Gram-negative bacteria; peptide signals, used by Gram-positive bacteria; and AI-2, used by both Gram-negative and Gram-positive bacteria. QS can be divided into at least 4 steps: production of AIs by the bacterial cell; release of AIs, either actively or passively, into the surrounding environment; recognition of AIs by specific receptors; and leading to changes in gene regulation once they exceed a threshold concentration. The processes controlled by QS include virulence, competence, conjugation, antibiotic production, motility, sporulation, and biofilm formation.

Genes
C4N20_14000: amino acid-binding protein [K01999]
C4N20_13995: branched-chain amino acid ABC transporter permease [K01997]
C4N20_13990: branched-chain amino acid ABC transporter permease [K01998]
C4N20_13985: ABC transporter ATP-binding protein [K01995]
C4N20_13980: ABC transporter ATP-binding protein [K01996]
C4N20_00855: long-chain fatty acid--CoA ligase [K01897; EC 6.2.1.3]
C4N20_00865: long-chain fatty acid--CoA ligase [K01897; EC 6.2.1.3]
C4N20_15475: cyclic nucleotide-binding domain-containing protein [K10914]
C4N20_08050: Crp/Fnr family transcriptional regulator [K10914]
ribD (C4N20_08625): bifunctional diaminohydroxyphosphoribosylaminopyrimidine deaminase/5-amino-6-(5-phosphoribosylamino)uracil reductase RibD [K11752; EC 3.5.4.26, 1.1.1.193]
C4N20_08955: TolC family protein [K18139]
C4N20_08055: peptide ABC transporter substrate-binding protein [K15580]
C4N20_08060: ABC transporter permease [K15581]
C4N20_08065: ABC transporter permease [K15582]
C4N20_08070: ABC transporter ATP-binding protein [K15583]
C4N20_08075: ABC transporter ATP-binding protein [K10823]
C4N20_14025: diguanylate phosphodiesterase [K02035]
C4N20_06245: glutathione ABC transporter substrate-binding protein [K02035]
C4N20_02115: DNA-binding protein [K02035]
C4N20_03850: ABC transporter substrate-binding protein [K02035]
C4N20_07205: diguanylate phosphodiesterase [K02035]
C4N20_16175: glutathione ABC transporter substrate-binding protein [K02035]
C4N20_12900: hypothetical protein [K02035]
C4N20_09790: ABC transporter substrate-binding protein [K02035]
C4N20_03035: ABC transporter substrate-binding protein [K02035]
C4N20_11770: DNA-binding protein [K02035]
C4N20_03165: glutathione ABC transporter substrate-binding protein [K02035]
C4N20_03170: glutathione ABC transporter substrate-binding protein [K02035]
C4N20_12495: glutathione ABC transporter substrate-binding protein [K02035]
C4N20_10535: DNA-binding protein [K02035]
C4N20_00730: DNA-binding protein [K02035]
C4N20_00740: DNA-binding protein [K02035]
C4N20_00750: DNA-binding protein [K02035]
C4N20_07210: ABC transporter permease [K02033]
C4N20_16170: ABC transporter permease [K02033]
C4N20_07215: ABC transporter permease [K02034]
C4N20_16165: ABC transporter permease [K02034]
C4N20_16160: ABC transporter ATP-binding protein [K02031]
C4N20_07220: ABC transporter ATP-binding protein [K02031]
C4N20_16155: ABC transporter ATP-binding protein [K02032]
C4N20_06215: protein translocase component YidC [K03217]
secE (C4N20_05335): preprotein translocase subunit SecE [K03073]
secG (C4N20_11900): preprotein translocase subunit SecG [K03075]
C4N20_06755: preprotein translocase subunit SecY [K03076]
yajC (C4N20_07300): preprotein translocase subunit YajC [K03210]
C4N20_03740: preprotein translocase subunit SecA [K03070; EC 7.4.2.8]
C4N20_11095: signal recognition particle-docking protein FtsY [K03110]
C4N20_09455: signal recognition particle protein [K03106; EC 3.6.5.4]
